Organism: Sphingobium fontiphilum. Proteins placed by automatic annotation (unreviewed entries).

Sub-pathway: dimethylallyl diphosphate from (2E)-4-hydroxy-3-methylbutenyl diphosphate
Step 1 of 1: 4-hydroxy-3-methylbut-2-enyl diphosphate reductase (EC 1.17.7.4). Genes: ispH (GGR44_001329, A0A7W6DF99)
  isopentenyl diphosphate + 2 oxidized [2Fe-2S]-[ferredoxin] + H2O = (2E)-4-hydroxy-3-methylbut-2-enyl diphosphate + 2 reduced [2Fe-2S]-[ferredoxin] + 2 H(+) [RHEA:24488]
  dimethylallyl diphosphate + 2 oxidized [2Fe-2S]-[ferredoxin] + H2O = (2E)-4-hydroxy-3-methylbut-2-enyl diphosphate + 2 reduced [2Fe-2S]-[ferredoxin] + 2 H(+) [RHEA:24825]

Pathway: dimethylallyl diphosphate biosynthesis (isoprenoid biosynthesis) in Sphingobium fontiphilum.
